MapMan bin: Cell cycle organisation > mitosis and meiosis > sister chromatid separation > spindle assembly checkpoint machinery
Species: Digitaria exilis
Database: MapMan bin assignment (PLAZA 5.0)
Identifier: 13.3.4.5
Parent bin: Cell cycle organisation > mitosis and meiosis > sister chromatid separation
Child terms with annotated genes: Cell cycle organisation > mitosis and meiosis > sister chromatid separation > spindle assembly checkpoint machinery > mitotic checkpoint kinase (BUB1) (2); Cell cycle organisation > mitosis and meiosis > sister chromatid separation > spindle assembly checkpoint machinery > checkpoint protein (MAD1) (2); Cell cycle organisation > mitosis and meiosis > sister chromatid separation > spindle assembly checkpoint machinery > checkpoint protein (MAD2) (2); Cell cycle organisation > mitosis and meiosis > sister chromatid separation > spindle assembly checkpoint machinery > checkpoint protein (MAD3/BUBR1) (5); Cell cycle organisation > mitosis and meiosis > sister chromatid separation > spindle assembly checkpoint machinery > mitotic checkpoint kinase (MPS1) (2); Cell cycle organisation > mitosis and meiosis > sister chromatid separation > spindle assembly checkpoint machinery > checkpoint protein (TANMEI) (2); Cell cycle organisation > mitosis and meiosis > sister chromatid separation > spindle assembly checkpoint machinery > checkpoint protein (RAD17) (2)

Cell cycle organisation > mitosis and meiosis > sister chromatid separation > spindle assembly checkpoint machinery > mitotic checkpoint kinase (BUB1) (2):
- Dexi2A01G0027810
- Dexi2B01G0026440

Cell cycle organisation > mitosis and meiosis > sister chromatid separation > spindle assembly checkpoint machinery > checkpoint protein (MAD1) (2):
Dexi5A01G0034140, Dexi5B01G0034260

Cell cycle organisation > mitosis and meiosis > sister chromatid separation > spindle assembly checkpoint machinery > checkpoint protein (MAD2) (2):
Dexi7A01G0010530 Dexi7B01G0011360

Cell cycle organisation > mitosis and meiosis > sister chromatid separation > spindle assembly checkpoint machinery > checkpoint protein (MAD3/BUBR1) (5):
- Dexi1B01G0007360
- Dexi3A01G0001480
- Dexi1A01G0007530
- Dexi8B01G0001380
- Dexi8A01G0001490

Cell cycle organisation > mitosis and meiosis > sister chromatid separation > spindle assembly checkpoint machinery > mitotic checkpoint kinase (MPS1) (2):
- Dexi9A01G0011860
- Dexi9B01G0016460

Cell cycle organisation > mitosis and meiosis > sister chromatid separation > spindle assembly checkpoint machinery > checkpoint protein (TANMEI) (2):
Dexi4A01G0001940 Dexi4B01G0002070

Cell cycle organisation > mitosis and meiosis > sister chromatid separation > spindle assembly checkpoint machinery > checkpoint protein (RAD17) (2):
Dexi9B01G0039670, Dexi9A01G0040570
